Pentose phosphate pathway in Actinopolymorpha singaporensis

Class: Carbohydrate degradation. Proteins placed by automatic annotation (unreviewed entries).

Sub-pathway: D-glyceraldehyde 3-phosphate and beta-D-fructose 6-phosphate from D-ribose 5-phosphate and D-xylulose 5-phosphate (non-oxidative stage)
Step 2 of 3: transaldolase (EC 2.2.1.2). Genes: tal (SAMN04489717_5035, A0A1H1XM59)
  D-sedoheptulose 7-phosphate + D-glyceraldehyde 3-phosphate = D-erythrose 4-phosphate + beta-D-fructose 6-phosphate [RHEA:17053]

Sub-pathway: D-ribulose 5-phosphate from D-glucose 6-phosphate (oxidative stage)
Step 1 of 3: glucose-6-phosphate dehydrogenase (NADP(+)) (EC 1.1.1.49); glucose-6-phosphate dehydrogenase [NAD(P)(+)] (EC 1.1.1.363). Genes: zwf (SAMN04489717_3301, A0A1H1TQV0), zwf (SAMN04489717_5037, A0A1H1XMC6)
  D-glucose 6-phosphate + NADP(+) = 6-phospho-D-glucono-1,5-lactone + NADPH + H(+) [RHEA:15841]
Step 2 of 3: 6-phosphogluconolactonase (EC 3.1.1.31). Genes: pgl (SAMN04489717_5039, A0A1H1XM11)
  6-phospho-D-glucono-1,5-lactone + H2O = 6-phospho-D-gluconate + H(+) [RHEA:12556]
Step 3 of 3: phosphogluconate dehydrogenase (NADP(+)-dependent, decarboxylating) (EC 1.1.1.44). Genes: SAMN04489717_1028 (A0A1H1MZX3)
  6-phospho-D-gluconate + NADP(+) = D-ribulose 5-phosphate + CO2 + NADPH [RHEA:10116]
